Organism: Symmachiella macrocystis. Proteins placed by automatic annotation (unreviewed entries).

Member: beta-ketoacyl-[acyl-carrier-protein] synthase III (EC 2.3.1.180). Genes: fabH_2 (CA54_54300, A0A5C6B3Y4)
  malonyl-[ACP] + acetyl-CoA + H(+) = 3-oxobutanoyl-[ACP] + CO2 + CoA [RHEA:12080]
Member: 3-oxoacyl-[acyl-carrier-protein] reductase (EC 1.1.1.100). Genes: fabG_6 (CA54_24840, A0A5C6BRY7)
  a (3R)-hydroxyacyl-[ACP] + NADP(+) = a 3-oxoacyl-[ACP] + NADPH + H(+) [RHEA:17397]
Member: beta-ketoacyl-[acyl-carrier-protein] synthase I (EC 2.3.1.41); beta-ketoacyl-[acyl-carrier-protein] synthase II (EC 2.3.1.179). Genes: fabF_6 (CA54_42890, A0A5C6BCP0), fabF_2 (CA54_24810, A0A5C6BR07)
  a fatty acyl-[ACP] + malonyl-[ACP] + H(+) = a 3-oxoacyl-[ACP] + holo-[ACP] + CO2 [RHEA:22836]
  (9Z)-hexadecenoyl-[ACP] + malonyl-[ACP] + H(+) = 3-oxo-(11Z)-octadecenoyl-[ACP] + holo-[ACP] + CO2 [RHEA:55040]
Other members. Genes: accB (CA54_51820, A0A5C6B3P9), acpP_2 (CA54_42900, A0A5C6BAM7), pkn1_5 (CA54_11320, A0A5C6BMH2)

Pathway: fatty acid biosynthesis (lipid metabolism) in Symmachiella macrocystis.
